One subsystem of EMBL GEMs Trueperella bernardiae LCDC 89 0504, a genome-scale metabolic model of Trueperella bernardiae LCDC 89 0504: 20 reactions and 17 genes.
The model file names no subsystems; reactions are grouped by the subsystem or pathway that their identifiers have in BiGG, VMH, KEGG or MetaCyc, so a group may be only a fragment of its pathway.

- D-Erythrose 4-phosphate + H2O + Phosphoenolpyruvate => 2-Dehydro-3-deoxy-D-arabino-heptonate 7-phosphate + Phosphate in the cytosol. 3-deoxy-D-arabino-heptulosonate 7-phosphate synthetase (EC 2.5.1.54), encoded by WP_062612317.1.
- 2-Dehydro-3-deoxy-D-arabino-heptonate 7-phosphate => 3-Dehydroquinate + Phosphate in the cytosol. 3-dehydroquinate synthase (EC 4.2.3.4), encoded by aroB [WP_062612434_1].
- 3-Dehydroquinate => 3-Dehydroshikimate + H2O in the cytosol. 3-dehydroquinate dehydratase, irreversible (EC 4.2.1.10), encoded by WP_082661243.1.
- 3-Dehydroshikimate + H+ + NADPH <=> NADP+ + Shikimate in the cytosol. Shikimate dehydrogenase (EC 1.1.1.282), encoded by aroE [WP_062612595_1].
- ATP + Shikimate => ADP + H+ + Shikimate 5-phosphate in the cytosol. Shikimate kinase (EC 2.7.1.71), no gene assigned.
- Phosphoenolpyruvate + Shikimate 5-phosphate <=> 5-O-(1-Carboxyvinyl)-3-phosphoshikimate + Phosphate in the cytosol. 3-phosphoshikimate 1-carboxyvinyltransferase (EC 2.5.1.19), encoded by WP_082661160.1.
- 5-O-(1-Carboxyvinyl)-3-phosphoshikimate => Chorismate + Phosphate in the cytosol. Chorismate synthase (EC 4.2.3.5), encoded by WP_062612432.1.
- Chorismate + L-Glutamine => Anthranilate + L-Glutamate + H+ + Pyruvate in the cytosol. Anthranilate synthase (EC 4.1.3.27), encoded by WP_062613764.1 and WP_062613765.1.
- Anthranilate + 5-Phospho-alpha-D-ribose 1-diphosphate => Diphosphate + N-(5-Phospho-D-ribosyl)anthranilate in the cytosol. Anthranilate phosphoribosyltransferase (EC 2.4.2.18), encoded by WP_062612307.1 or WP_062613764.1.
- N-(5-Phospho-D-ribosyl)anthranilate => 1-(2-Carboxyphenylamino)-1-deoxy-D-ribulose 5-phosphate in the cytosol. Phosphoribosylanthranilate isomerase (irreversible) (EC 5.3.1.24), encoded by priA [WP_062613819_1].
- 1-(2-Carboxyphenylamino)-1-deoxy-D-ribulose 5-phosphate + H+ => C'-(3-Indolyl)-glycerol 3-phosphate + CO2 + H2O in the cytosol. Indole-3-glycerol-phosphate synthase (EC 4.1.1.48), encoded by WP_062612561.1.
- C'-(3-Indolyl)-glycerol 3-phosphate + L-Serine => Glyceraldehyde 3-phosphate + H2O + L-Tryptophan in the cytosol. Tryptophan synthase (indoleglycerol phosphate) (EC 4.2.1.20), encoded by WP_062612557.1 and trpB [WP_062612559_1].
- C'-(3-Indolyl)-glycerol 3-phosphate => Glyceraldehyde 3-phosphate + Indole in the cytosol. Tryptophan synthase (indoleglycerol phosphate) (EC 4.2.1.20), encoded by WP_062612557.1 and trpB [WP_062612559_1].
- Indole + L-Serine => H2O + L-Tryptophan in the cytosol. Tryptophan synthase (indole) (EC 4.2.1.20), encoded by WP_062612557.1 and trpB [WP_062612559_1].
- 2-Oxoglutarate + L-Phenylalanine <=> L-Glutamate + Phenylpyruvate in the cytosol. Phenylalanine transaminase (EC 2.6.1.9), encoded by QPC17_RS08825 [WP_062612877_1] or QPC17_RS01860 [WP_062613699_1].
- 2-Oxoglutarate + L-Tyrosine <=> 3-(4-Hydroxyphenyl)pyruvate + L-Glutamate in the cytosol. Tyrosine transaminase (EC 2.6.1.1, 2.6.1.5, 2.6.1.57), encoded by QPC17_RS01860 [WP_062613699_1].
- Chorismate => Prephenate in the cytosol. Chorismate mutase (EC 5.4.99.5), encoded by QPC17_RS02825 [WP_062611972_1].
- NAD+ + Prephenate => 3-(4-Hydroxyphenyl)pyruvate + CO2 + NADH in the cytosol. Prephenate dehydrogenase (EC 1.3.1.12), encoded by QPC17_RS02825 [WP_062611972_1].
- H+ + Prephenate => CO2 + H2O + Phenylpyruvate in the cytosol. Prephenate dehydratase (EC 4.2.1.91), encoded by WP_062612985.1.
- NAD+ + Quinate <=> 3-Dehydroquinate + 2 H+ + NADH in the cytosol. Quinate dehydrogenase (EC 1.1.1.282), encoded by aroE [WP_062612595_1].

Subsystem: Tyrosine, Tryptophan, and Phenylalanine Metabolism